IMP biosynthesis via salvage pathway in Brassica oleracea var. oleracea

Class: Purine metabolism. Proteins placed by automatic annotation (unreviewed entries).

Sub-pathway: IMP from AMP
Step 1 of 1: AMP deaminase (EC 3.5.4.6). Genes: Bo4g029670 (A0A0D3BQZ1), Bo4g187480 (A0A0D3C4Y2)
  AMP + H2O + H(+) = IMP + NH4(+) [RHEA:14777]

Sub-pathway: IMP from hypoxanthine
Step 1 of 1: hypoxanthine phosphoribosyltransferase (EC 2.4.2.8). Genes: Bo6g113230 (A0A0D3CZX5)
  IMP + diphosphate = hypoxanthine + 5-phospho-alpha-D-ribose 1-diphosphate [RHEA:17973]
